# Phytohormone action > abscisic acid > biosynthesis > abscisic aldehyde oxidase

Organism: Punica granatum
Source: MapMan bin assignment (PLAZA 5.0)

Genes assigned to this bin (2):
- PGR119G0144
- PGR119G1293

Identifier: 11.1.1.7
Parent bin: Phytohormone action > abscisic acid > biosynthesis
